Lysine metabolism in Jannaschia pohangensis DSM 19073
Subsystem of EMBL GEMs Jannaschia pohangensis DSM 19073, a genome-scale metabolic model of Jannaschia pohangensis DSM 19073. It holds 8 reactions and 6 genes.
The model file names no subsystems; reactions are grouped by the subsystem or pathway that their identifiers have in BiGG, VMH, KEGG or MetaCyc, so a group may be only a fragment of its pathway.

- 2-Oxoglutarate + D-Lysine <-> D-Glutamate + 6-Amino-2-oxohexanoate in the cytosol. D Lysine2 oxoglutarate aminotransferase, encoded by WP_092779639.1.
- Pyruvate + D-Lysine <-> D-Alanine + 6-Amino-2-oxohexanoate in the cytosol. D Lysinepyruvate aminotransferase, encoded by WP_092779639.1.
- L-Lysine + O2 -> CO2 + H+ + H2O + 5-Aminopentanamide in the cytosol. Lysine oxygenase (EC 1.13.12.2), no gene assigned.
- H2O + 5-Aminopentanamide -> 5-Aminopentanoate + Ammonia in the cytosol. APENTAMAH (EC 3.5.1.30), no gene assigned.
- 2-Oxoglutarate + 5-Aminopentanoate <-> L-Glutamate + 5-Oxopentanoate in the cytosol. 5-aminopentanoate:2-oxoglutarate aminotransferase (EC 2.6.1.48), no gene assigned.
- H2O + Nicotinamide adenine dinucleotide + 5-Oxopentanoate -> 2 H+ + Nicotinamide adenine dinucleotide - reduced + Glutarate in the cytosol. Glutarate-semialdehyde:NAD+ oxidoreductase (EC 1.2.1.20), encoded by WP_055683189.1 or WP_092781200.1 or WP_092784741.1.
- ATP + Coenzyme A + Glutarate -> ADP + Phosphate + Glutaryl-CoA in the cytosol. Glutaryl-CoA synthetase (EC 6.2.1.6), encoded by WP_092781722.1.
- Flavin adenine dinucleotide oxidized + H+ + Glutaryl-CoA -> Crotonoyl-CoA + CO2 + Flavin adenine dinucleotide reduced in the cytosol. Glutaryl-CoA dehydrogenase (citosol) (EC 1.3.99.7), encoded by WP_092777552.1.